Pathway: Sulfur relay system - Enterobacter cloacae ECNIH5
KEGG pathway ecli04122
Organism: Enterobacter cloacae ECNIH5 (Prokaryotes > Bacteria > Enterobacteria > Enterobacter)
Projected from a reference pathway through KEGG orthologs, so not all of it need apply to this organism.
Class: Genetic Information Processing > Folding, sorting and degradation

[Interactions and regulation (reference wiring, genes placed by orthology)]
* Key: -> activation, -| inhibition, => induced expression, =| repressed expression, --- binding, -+- dissociation, ..> indirect effect, -/- lost interaction, ... state change.
* ECNIH5_15860 [iscS] -> sseA
* ECNIH5_15860 [iscS] -> ECNIH5_20660 [tusA]
* ECNIH5_20660 [tusA] -> ECNIH5_20065 [tusD]
* ECNIH5_20065 [tusD] -> ECNIH5_20060 [tusC]; ECNIH5_07735 [tusE]
* ECNIH5_07735 [tusE] -> mnmA (binding/association)
* moaD --- ECNIH5_06935 [moeB]
* moaD -> moaE
* ECNIH5_08650 [ynjE] is linked to ECNIH5_15860 [iscS] (relation type not given)
* ECNIH5_15860 [iscS] -> ECNIH5_06935 [moeB]
* ECNIH5_20055 [tusB] -> ECNIH5_20060 [tusC]
* ECNIH5_15860 [iscS] -> ECNIH5_04895 [thiI]
* ECNIH5_04895 [thiI] --- ECNIH5_01465 [thiF]
* ECNIH5_01460 [thiS] -> ECNIH5_01465 [thiF]

[Genes]
* ECNIH5_15860: cysteine desulfurase [K04487; EC 2.8.1.7]
* sseA (ECNIH5_15810): 3-mercaptopyruvate sulfurtransferase [K01011; EC 2.8.1.1, 2.8.1.2]
* ECNIH5_20660: sulfur transfer protein SirA [K04085; EC 2.8.1.-]
* ECNIH5_20055: sulfur transfer complex subunit TusB [K07237]
* ECNIH5_20060: sulfur relay protein TusC [K07236]
* ECNIH5_20065: sulfur transfer complex subunit TusD [K07235; EC 2.8.1.-]
* [EC:2.8.1.-]
* ECNIH5_07735: sulfur transfer protein TusE [K11179; EC 2.8.1.-]
* mnmA (ECNIH5_08445): tRNA 2-thiouridylase [K00566; EC 2.8.1.13]
* moaE (ECNIH5_06680): molybdopterin guanine dinucleotide biosynthesis protein MoaE [K03635; EC 2.8.1.12]
* moaA (ECNIH5_06660): molybdenum cofactor biosynthesis protein [K03639; EC 4.1.99.22]
* moaD (ECNIH5_06675): molybdopterin synthase small subunit [K03636]
* ECNIH5_08650: thiosulfate sulfurtransferase [K21028; EC 2.8.1.11]
* ECNIH5_06935: molybdopterin-synthase adenylyltransferase [K21029; EC 2.7.7.80]
* moaC (ECNIH5_06670): molybdenum cofactor biosynthesis protein MoaC [K03637; EC 4.6.1.17]
* mogA (ECNIH5_03365): molybdenum cofactor biosynthesis protein MogA [K03831; EC 2.7.7.75]
* ECNIH5_06665: molybdopterin biosynthesis protein [K03638; EC 2.7.7.75]
* ECNIH5_04895: tRNA s(4)U8 sulfurtransferase [K03151; EC 2.8.1.4]
* ECNIH5_01460: thiamine biosynthesis protein ThiS [K03154]
* ECNIH5_01465: molybdopterin biosynthesis protein MoeB [K03148; EC 2.7.7.73]
